S-adenosyl-L-methionine biosynthesis in Stakelama pacifica

Class: Amino-acid biosynthesis. Proteins placed by automatic annotation (unreviewed entries).

Sub-pathway: S-adenosyl-L-methionine from L-methionine
Step 1 of 1: methionine adenosyltransferase (EC 2.5.1.6). Genes: metK (EV664_11847, A0A4V3BS63)
  L-methionine + ATP + H2O = S-adenosyl-L-methionine + phosphate + diphosphate [RHEA:21080]
